Organism: Davidia involucrata
Source: MapMan bin assignment (PLAZA 5.0)

Genes assigned to this bin (1):
- Dinv35107

MapMan bin: Protein translocation > nucleus > nucleocytoplasmic transport > nuclear pore complex (NPC) > transmembrane ring > nucleoporin (GP210)
Identifier: 23.5.1.1.4.1
Parent bin: Protein translocation > nucleus > nucleocytoplasmic transport > nuclear pore complex (NPC) > transmembrane ring
